MapMan bin: Lipid metabolism > glycerolipid biosynthesis > phosphatidate > plastidial phosphatidate biosynthesis > lysophosphatidate acyltransferase (ATS2)
Species: Musa acuminata
Database: MapMan bin assignment (PLAZA 5.0)
Identifier: 5.2.1.1.3
Parent bin: Lipid metabolism > glycerolipid biosynthesis > phosphatidate > plastidial phosphatidate biosynthesis

Genes assigned to this bin (2):
- Ma05_g12640
- Ma04_g20850
